L-leucine biosynthesis in Dichanthelium oligosanthes

Class: Amino-acid biosynthesis. Proteins placed by automatic annotation (unreviewed entries).

Other members. Genes: BAE44_0015744 (A0A1E5VDU7)
